Pathway: beta-Alanine metabolism - Lentibacillus amyloliquefaciens
KEGG pathway lao00410
Organism: Lentibacillus amyloliquefaciens (Prokaryotes > Bacteria > Bacilli > Lentibacillus)
Genes are placed on KEGG's reference pathway by orthology. The organism may not use every step.
Class: Metabolism > Metabolism of other amino acids

## Reactions
Propanoyl-CoA <=> Propenoyl-CoA. Electron-transferring flavoprotein + Propanoyl-CoA <=> Reduced electron-transferring flavoprotein + Propenoyl-CoA (R04432, EC 1.3.8.1). Catalysed by butyryl-CoA dehydrogenase: AOX59_15560.
3-Oxopropanoate => Acetyl-CoA. 3-Oxopropanoate + CoA + NAD+ <=> Acetyl-CoA + CO2 + NADH + H+ (R00705, EC 1.2.1.18, 1.2.1.27). Catalysed by malonate-semialdehyde dehydrogenase (acetylating) / methylmalonate-semialdehyde dehydrogenase: AOX59_03810, AOX59_17365.
3-Oxopropanoate => Acetyl-CoA. 3-Oxopropanoate + CoA + NADP+ <=> Acetyl-CoA + CO2 + NADPH + H+ (R00706, EC 1.2.1.18). Catalysed by malonate-semialdehyde dehydrogenase (acetylating) / methylmalonate-semialdehyde dehydrogenase: AOX59_03810, AOX59_17365.
beta-Alanine <=> 3-Oxopropanoate. beta-Alanine + 2-Oxoglutarate <=> 3-Oxopropanoate + L-Glutamate (R00908, EC 2.6.1.19). Catalysed by 4-aminobutyrate aminotransferase / (S)-3-amino-2-methylpropionate transaminase / 5-aminovalerate transaminase: AOX59_17785.
L-Aspartate => beta-Alanine. L-Aspartate <=> beta-Alanine + CO2 (R00489, EC 4.1.1.11). Catalysed by aspartate 1-decarboxylase: AOX59_16020.
3-Ureidopropionate <=> beta-Alanine. 3-Ureidopropionate + H2O <=> beta-Alanine + CO2 + Ammonia (R00905, EC 3.5.1.6). Catalysed by beta-ureidopropionase / N-carbamoyl-L-amino-acid hydrolase: AOX59_17320.
3-Aminopropanal => beta-Alanine. 3-Aminopropanal + NAD+ + H2O <=> beta-Alanine + NADH + H+ (R00904, EC 1.2.1.3). Catalysed by aldehyde dehydrogenase (NAD+): AOX59_02510, AOX59_02530, AOX59_05005, AOX59_17315, AOX59_13580.
4-Aminobutyraldehyde => 4-Aminobutanoate. 4-Aminobutyraldehyde + NAD+ + H2O <=> 4-Aminobutanoate + NADH + H+ (R02549, EC 1.2.1.3). Catalysed by aldehyde dehydrogenase (NAD+): AOX59_02510, AOX59_02530, AOX59_05005, AOX59_17315, AOX59_13580.
